Organism: Leptospira neocaledonica. Proteins placed by automatic annotation (unreviewed entries).

Sub-pathway: dUMP from dCTP
Step 1 of 1: dCTP deaminase (dUMP-forming) (EC 3.5.4.30). Genes: dcd (CH365_06270, A0A2N0A1Z9)
  dCTP + 2 H2O = dUMP + NH4(+) + diphosphate [RHEA:19205]

Sub-pathway: dUMP from dCTP (dUTP route)
Step 2 of 2: dUTP diphosphatase (EC 3.6.1.23). Genes: dut (CH365_11935, A0A2M9ZXF2)
  dUTP + H2O = dUMP + diphosphate + H(+) [RHEA:10248]

Pathway: dUMP biosynthesis (pyrimidine metabolism) in Leptospira neocaledonica.
